# Oaf
Organism: Rattus norvegicus (translated from human by orthology)
Evidence: text mining, prediction, high-throughput screens or automatic expansion of pathway diagrams; not curated as such by hand
Identifier: Q6AYE5
Protein name: Out at first protein homolog

Text-mined or predicted regulation:
- Prdm14 regulates transcription of Oaf [PAZAR, DoRothEA confidence D; PMID 20953172]
- Transcription factors without a cited paper, each regulates transcription of Oaf: A0A8I5ZMQ8, Egr1, Esr1, Ets1, Fos, Hnf4a, Mitf, Zfp263 [PAZAR, DoRothEA confidence D]; Arid2 [ReMap, DoRothEA confidence D]